EMBL GEMs Stackebrandtia nassauensis DSM 44728: Carbohydrates and related molecules
Organism: Stackebrandtia nassauensis DSM 44728
12 reactions and 7 genes.
The model file names no subsystems; reactions are grouped by the subsystem or pathway that their identifiers have in BiGG, VMH, KEGG or MetaCyc, so a group may be only a fragment of its pathway.

reaction | equation | compartment | EC | gene rule | PMID
Alpha amylase | Starch -> Dextrin | extracellular space | 3.2.1.1 | WP_052304928.1 | -
Aldehyde dehydrogenase  propanal  NAD | H2O + NAD+ + Propanal -> 2 H+ + NADH + Propionate (n-C3:0) | cytosol | - | WP_013016025.1 | -
Arabinose reductase | L-Arabinose + H+ + NADPH <-> NADP+ + L Arabinitol | cytosol | 1.1.1.2, 1.1.1.21 | WP_013016990.1 | -
Glucarate dehydratase | D-Glucarate -> H2O + 5 Dehydro 4 deoxy D glucarate | cytosol | 4.2.1.40 | WP_013016037.1 | -
5 dehydro 4 deoxyglucarate aldolase | 5 Dehydro 4 deoxy D glucarate -> Pyruvate + 2 Hydroxy 3 oxopropanoate | cytosol | 4.1.2.20 | - | -
2 hydroxy 3 oxopropionate reductase  NAD | (R)-Glycerate + NAD+ <-> H+ + NADH + 2 Hydroxy 3 oxopropanoate | cytosol | 1.1.1, 1.1.1.60 | - | -
Glyoxalate carboligase | 2 Glyoxylate + H+ -> CO2 + 2 Hydroxy 3 oxopropanoate | cytosol | 4.1.1.47 | WP_013018043.1 | -
Gluconokinase | ATP + D Gluconate -> 6-Phospho-D-gluconate + ADP + H+ | cytosol | 2.7.1.12 | - | -
Inositol catabolic reactions  lumped | ATP + 2-Inosose -> ADP + Dihydroxyacetone phosphate + 2 H+ + Malonate semialdehyde | cytosol | - | - | -
Alpha N arabinofuranosidase | 3 H2O + Alpha L Arabinan -> 3 L-Arabinose | extracellular space | - | WP_013015492.1 | -
Methyl cis aconitase | 2-Methylcitrate <-> Methylisocitrate | cytosol | - | - | -
Tartrate decarboxylase | H+ + L-tartrate -> CO2 + (R)-Glycerate | cytosol | 4.1.1.73 | WP_013020039.1 | -

Genes: WP_052304928.1, WP_013016025.1, WP_013016990.1, WP_013016037.1, WP_013018043.1, WP_013015492.1, WP_013020039.1